A KEGG organism pathway
Organism: Peptoniphilus genitalis (Prokaryotes > Bacteria > other Bacillota > Peptoniphilus)
Projected from a reference pathway through KEGG orthologs, so not all of it need apply to this organism.
Only part of this genome's gene assignments is listed here.

Genes:
  dnaK (M9426_00810): molecular chaperone DnaK [K04043]
  groL (M9426_05960): chaperonin GroEL [K04077; EC 5.6.1.7]
  htpG (M9426_03690): molecular chaperone HtpG [K04079]

This pathway is Integrated stress response (ISR) signaling pathway - Peptoniphilus genitalis.
KEGG pathway pgk04156
Class: Cellular Processes > Cell growth and death
